Clusters of the STRING functional association network
Organism: Saccharopolyspora erythraea NRRL 2338

Mixed, incl. Amidase, and Benzoate degradation: pobA, SACE_RS04060, SACE_RS04065, SACE_RS05445, SACE_RS05450, SACE_RS05455, SACE_RS13670, SACE_RS13675, SACE_RS13680, SACE_RS13685, vanK, SACE_RS13740, gatA, SACE_RS16880, SACE_RS16940, pcaR, pcaC, catD2, pcaB, pcaG, pcaH, catJ, catI, SACE_RS17060, SACE_RS17070, SACE_RS38330, SACE_RS17080, SACE_RS18285, SACE_RS19445, catI-2, gatA-2, pobA-2, gatA-3, SACE_RS39785, bam, SACE_RS20825, SACE_RS20830, SACE_RS21220, benC, benB, benA, SACE_RS21240, SACE_RS21245, catA1, catC, gctB, gctA, SACE_RS24345, acyP, gatB, SACE_RS29625, gatA-4, gatC
Mixed, incl. Benzoate degradation, and Catechol dioxygenase activity: pobA, SACE_RS04060, SACE_RS04065, SACE_RS13670, SACE_RS13675, SACE_RS13680, SACE_RS13685, vanK, SACE_RS16880, pcaR, pcaC, catD2, pcaB, pcaG, pcaH, pobA-2, SACE_RS21220, benC, benB, benA, SACE_RS21240, SACE_RS21245, catA1, catC
Benzoate degradation, and Catechol dioxygenase activity: pobA, SACE_RS16880, pcaR, pcaC, catD2, pcaB, pcaG, pcaH, pobA-2, SACE_RS21220, benC, benB, benA, SACE_RS21240, SACE_RS21245, catA1, catC
Dioxygenase, and Adenylosuccinate lyase C-terminal: pcaC, catD2, pcaB, pcaG, pcaH
Xylene degradation, and Aromatic hydrocarbons catabolism: benC, benB, benA, SACE_RS21245, catA1, catC
Mixed, incl. Amino sugar biosynthetic process, and Oxidoreductase FAD/NAD(P)-binding: SACE_RS13670, SACE_RS13675, SACE_RS13680, SACE_RS13685, vanK
Amidase, and Coenzyme A transferase: SACE_RS13740, gatA, SACE_RS16940, catJ, catI, SACE_RS18285, SACE_RS19445, catI-2, gatA-2, gatA-3, SACE_RS39785, bam, SACE_RS20825, SACE_RS20830, gctB, gctA, SACE_RS24345, acyP, gatB, SACE_RS29625, gatA-4, gatC
Styrene degradation, and Acylphosphatase: SACE_RS13740, catJ, catI, SACE_RS19445, catI-2, SACE_RS39785, bam, SACE_RS20825, SACE_RS20830, gctB, gctA, SACE_RS24345, acyP
Coenzyme A transferase: catJ, catI, SACE_RS19445, catI-2, gctB, gctA
Mixed, incl. 4-phosphopantetheinyl transferase domain, and Potassium channel, voltage-dependent, beta subunit, KCNAB-related: SACE_RS11415, SACE_RS11420, pks1-2, pks1-acp, SACE_RS11440, SACE_RS11445
glutaminyl-tRNA synthase (glutamine-hydrolyzing) activity, and Amidase: gatA, gatA-2, gatB, gatA-4, gatC
Mostly uncharacterized, incl. AzlC protein, and Tn3 transposase DDE domain: SACE_RS09865, SACE_RS09870, SACE_RS09875, SACE_RS20110, benE, SACE_RS20120, SACE_RS20125, SACE_RS20130, lao2-2, SACE_RS20140, SACE_RS24110, SACE_RS36795
Mixed, incl. Sulfuric ester hydrolase activity, and Amine oxidase: SACE_RS20120, SACE_RS20125, SACE_RS20130, lao2-2, SACE_RS20140
Mixed, incl. AzlC protein, and Tn3 transposase DDE domain: SACE_RS09865, SACE_RS09870, SACE_RS09875, SACE_RS24110, SACE_RS36795
Mixed, incl. Mo-molybdopterin cofactor metabolic process, and Nitrate metabolic process: moaA3, moaC, SACE_RS02780, moaD2, moaA, SACE_RS02800, modA, SACE_RS02810, SACE_RS02815, SACE_RS02820, moaB, moeA1, moeB, SACE_RS05875, fdhD, SACE_RS06770, SACE_RS07100, SACE_RS07105, SACE_RS08110, SACE_RS09805, fprC-2, hcaC2, SACE_RS16225, SACE_RS16645, selB, selA, SACE_RS17255, SACE_RS17270, selD, SACE_3561, fdh, SACE_RS17290, nrfD, mob, narK, SACE_RS18420, nirB, nirB-2, nirD, fprD, narI, narJ, narH, narG, fprB, SACE_RS21295, hcaC2-2, fdhD-2, SACE_RS21855, fprC-3, hcaC2-3, nirB-3, nirB-4, SACE_RS23825, acdA, padAd2
Mixed, incl. Mo-molybdopterin cofactor metabolic process, and Nitrate metabolic process: moaA3, moaC, SACE_RS02780, moaD2, moaA, SACE_RS02800, modA, SACE_RS02810, SACE_RS02815, SACE_RS02820, moaB, moeA1, moeB, SACE_RS05875, fdhD, SACE_RS06770, SACE_RS07100, SACE_RS07105, SACE_RS08110, SACE_RS09805, fprC-2, hcaC2, SACE_RS16225, SACE_RS16645, mob, narK, SACE_RS18420, nirB, nirB-2, nirD, fprD, narI, narJ, narH, narG, fprB, SACE_RS21295, hcaC2-2, fdhD-2, SACE_RS21855, fprC-3, hcaC2-3, nirB-3, nirB-4, SACE_RS23825, acdA, padAd2
Mixed, incl. Nitrate metabolic process, and Reductase C-terminal: SACE_RS07100, SACE_RS09805, fprC-2, hcaC2, SACE_RS16645, narK, SACE_RS18420, nirB, nirB-2, nirD, fprD, narI, narJ, narH, narG, fprB, SACE_RS21295, hcaC2-2, fprC-3, hcaC2-3, nirB-3, nirB-4, SACE_RS23825, acdA, padAd2
Nitrate metabolic process, and Nitronate monooxygenase activity: SACE_RS07100, narK, SACE_RS18420, nirB, nirB-2, nirD, narI, narJ, narH, narG, acdA
Nitrite reductase activity, and Molybdopterin oxidoreductase Fe4S4 domain: narK, SACE_RS18420, nirB, nirB-2, nirD
Reductase C-terminal, and Rieske-like [2Fe-2S] domain: SACE_RS09805, fprC-2, hcaC2, SACE_RS16645, fprD, fprB, SACE_RS21295, hcaC2-2, fprC-3, hcaC2-3, padAd2
Reductase C-terminal, and Rieske-like [2Fe-2S] domain: SACE_RS16645, hcaC2-2, fprC-3, hcaC2-3, padAd2
Mo-molybdopterin cofactor metabolic process, and Molybdate ion transport: moaA3, moaC, SACE_RS02780, moaD2, moaA, SACE_RS02800, modA, SACE_RS02810, SACE_RS02815, SACE_RS02820, moaB, moeA1, moeB, SACE_RS05875, fdhD, SACE_RS06770, SACE_RS08110, mob, fdhD-2, SACE_RS21855
Mo-molybdopterin cofactor metabolic process, and Molybdate ion transport: moaA3, moaC, SACE_RS02780, moaD2, moaA, SACE_RS02800, modA, SACE_RS02810, SACE_RS02815, SACE_RS02820, moaB, moeA1, moeB, SACE_RS05875, SACE_RS08110
Mo-molybdopterin cofactor metabolic process, and ThiS family: moaA3, moaC, SACE_RS02780, moaD2, moaA, moaB, moeA1, moeB, SACE_RS05875, SACE_RS08110
Molybdenum cofactor biosynthesis: moaA3, moaC, SACE_RS02780, moaA, moeA1
Molybdate ion transport, and Haloacid dehalogenase-like hydrolase: SACE_RS02800, modA, SACE_RS02810, SACE_RS02815, SACE_RS02820
FdhD/NarQ family, and YdeP-like, MopB domain: fdhD, SACE_RS06770, mob, fdhD-2, SACE_RS21855
Mixed, incl. Selenium, and Translational readthrough: selB, selA, selD, SACE_3561, fdh, SACE_RS17290, nrfD
Mixed, incl. Flavoprotein pyridine nucleotide cytochrome reductase, and Polyketide cyclase/dehydrase: SACE_RS00145, SACE_RS00150, SACE_RS00155, SACE_RS00160, fhbA
Tetrapyrrole biosynthetic process, and Cytochrome complex assembly: SACE_RS00630, SACE_RS00635, pgmB, SACE_RS03675, SACE_RS03685, bluB, SACE_RS05240, SACE_RS05800, SACE_RS05805, bioY, cobD, cobS, cobT, cobU, hemE, hemG, hemQ, SACE_RS16715, hemH, SACE_RS18440, SACE_RS18445, SACE_RS18600, cbiQ, SACE_RS18610, SACE_RS18615, SACE_RS24105, SACE_RS39830, cobL, cobM, cbiD, cobK, SACE_RS28540, cobH, cobN, cobA, cobJ, cbiE, cobB, cobO, cobQ, SACE_RS29785, SACE_RS30120, SACE_RS31260, htpX, ddaH, SACE_RS33195, SACE_RS33405, ccsB, resB, ccdA, ccsX, SACE_RS33430, hemL, SACE_RS33455, SACE_RS33460, SACE_RS33465, hemB, hemD, hemC, hemA
Tetrapyrrole biosynthetic process, and Cytochrome complex assembly: pgmB, SACE_RS05240, SACE_RS05800, SACE_RS05805, bioY, cobD, cobS, cobT, cobU, hemE, hemG, hemQ, SACE_RS16715, hemH, SACE_RS18440, SACE_RS18445, SACE_RS18600, cbiQ, SACE_RS18610, SACE_RS18615, cobL, cobM, cbiD, cobK, SACE_RS28540, cobH, cobN, cobA, cobJ, cbiE, cobB, cobO, cobQ, SACE_RS29785, SACE_RS30120, SACE_RS31260, htpX, ddaH, SACE_RS33195, SACE_RS33405, ccsB, resB, ccdA, ccsX, SACE_RS33430, hemL, hemB, hemD, hemC, hemA
Tetrapyrrole biosynthetic process, and Cytochrome complex assembly: SACE_RS05240, SACE_RS05800, SACE_RS05805, bioY, cobD, cobS, cobT, cobU, hemE, hemG, hemQ, hemH, SACE_RS18440, SACE_RS18445, SACE_RS18600, cbiQ, SACE_RS18610, SACE_RS18615, cobL, cobM, cbiD, cobK, SACE_RS28540, cobH, cobN, cobA, cobJ, cbiE, cobB, cobO, cobQ, SACE_RS29785, SACE_RS30120, SACE_RS31260, SACE_RS33405, ccsB, resB, ccdA, ccsX, SACE_RS33430, hemL, hemB, hemD, hemC, hemA
Cobalamin metabolic process, and Cobalt transport protein: SACE_RS05800, SACE_RS05805, bioY, cobD, cobS, cobT, cobU, SACE_RS18600, cbiQ, SACE_RS18610, SACE_RS18615, cobL, cobM, cbiD, cobK, SACE_RS28540, cobH, cobN, cobJ, cbiE, cobB, cobO, cobQ, SACE_RS29785, SACE_RS30120, SACE_RS31260
Cobalamin metabolic process: cobD, cobS, cobT, cobU, cobL, cobM, cbiD, cobK, SACE_RS28540, cobH, cobN, cobJ, cbiE, cobB, cobO, cobQ, SACE_RS30120, SACE_RS31260
Cobalamin metabolic process: cobD, cobL, cobM, cbiD, cobK, SACE_RS28540, cobH, cobN, cobJ, cbiE, cobB, cobO, cobQ
Tetrapyrrole methylase, and Cobalamin metabolic process: cobL, cobM, cbiD, cobK, SACE_RS28540, cobH
Cobalamin transport, and AAA domain: cobD, cobN, cobB, cobO, cobQ
Cobalt ion transport, and Cobalt transport protein: SACE_RS05800, SACE_RS05805, bioY, SACE_RS18600, cbiQ, SACE_RS18610, SACE_RS18615
Porphyrin-containing compound biosynthetic process, and Cytochrome complex assembly: SACE_RS05240, hemE, hemG, hemQ, hemH, SACE_RS18440, SACE_RS18445, cobA, SACE_RS33405, ccsB, resB, ccdA, ccsX, SACE_RS33430, hemL, hemB, hemD, hemC, hemA
Porphyrin biosynthesis, and Uroporphyrinogen-III synthase HemD: SACE_RS05240, hemE, hemG, hemQ, hemH, SACE_RS18440, SACE_RS18445, cobA, hemL, hemB, hemD, hemC, hemA
